Organism: Marivivens niveibacter. Proteins placed by automatic annotation (unreviewed entries).

Sub-pathway: heme A from heme O
Step 1 of 1: heme a synthase (EC 1.17.99.9). Genes: ctaA (BVC71_05165, A0A251X2M8)
  Fe(II)-heme o + 2 A + H2O = Fe(II)-heme a + 2 AH2 [RHEA:63388]

Pathway: heme A biosynthesis (porphyrin-containing compound metabolism) in Marivivens niveibacter.
